L-valine biosynthesis in Tepidiphilus thermophilus

Class: Amino-acid biosynthesis. Proteins placed by automatic annotation (unreviewed entries).

Sub-pathway: L-valine from pyruvate
Step 1 of 4: acetolactate synthase (EC 2.2.1.6). Genes: Ga0061068_101283 (A0A0K6IQ70), Ga0061068_101284 (A0A0K6IQ84), Ga0061068_11247 (A0A0K6IXH9), Ga0061068_11246 (A0A0K6IXP0)
  2 pyruvate + H(+) = (2S)-2-acetolactate + CO2 [RHEA:25249]
Step 2 of 4: ketol-acid reductoisomerase (NADP(+)) (EC 1.1.1.86); ketol-acid reductoisomerase [NAD(P)(+)] (EC 1.1.1.383). Genes: ilvC (Ga0061068_11245, A0A0K6IXK7)
  (2R)-2,3-dihydroxy-3-methylbutanoate + NADP(+) = (2S)-2-acetolactate + NADPH + H(+) [RHEA:22068]
  (2R,3R)-2,3-dihydroxy-3-methylpentanoate + NADP(+) = (S)-2-ethyl-2-hydroxy-3-oxobutanoate + NADPH + H(+) [RHEA:13493]
Step 3 of 4: dihydroxy-acid dehydratase (EC 4.2.1.9). Genes: ilvD (Ga0061068_102161, A0A0K6IRU8)
  (2R)-2,3-dihydroxy-3-methylbutanoate = 3-methyl-2-oxobutanoate + H2O [RHEA:24809]
  (2R,3R)-2,3-dihydroxy-3-methylpentanoate = (S)-3-methyl-2-oxopentanoate + H2O [RHEA:27694]
Step 4 of 4: branched-chain-amino-acid transaminase (EC 2.6.1.42). Genes: ilvE (Ga0061068_10744, A0A0K6IWA0)
  L-leucine + 2-oxoglutarate = 4-methyl-2-oxopentanoate + L-glutamate [RHEA:18321]
  L-valine + 2-oxoglutarate = 3-methyl-2-oxobutanoate + L-glutamate [RHEA:24813]
  L-isoleucine + 2-oxoglutarate = (S)-3-methyl-2-oxopentanoate + L-glutamate [RHEA:24801]
